Organism: Saccharibacillus brassicae. Proteins placed by automatic annotation (unreviewed entries).

Sub-pathway: D-alanine from L-alanine
Step 1 of 1: alanine racemase (EC 5.1.1.1). Genes: alr (FFV09_16870, A0A4Y6V0T8)
  L-alanine = D-alanine [RHEA:20249]

Pathway: D-alanine biosynthesis (amino-acid biosynthesis) in Saccharibacillus brassicae.
